Organism: Olea europaea
Source: MapMan bin assignment (PLAZA 5.0)

Genes assigned to this bin (1):
- Oeu001313.1

MapMan bin: Amino acid metabolism > degradation > cysteine > sulfur dioxygenase
Identifier: 4.2.6.2
Parent bin: Amino acid metabolism > degradation > cysteine
